Selenocysteinyl-tRNA(Sec) biosynthesis in Plasmopara halstedii

Class: Aminoacyl-tRNA biosynthesis. Proteins placed by automatic annotation (unreviewed entries).

Sub-pathway: selenocysteinyl-tRNA(Sec) from L-seryl-tRNA(Sec) (archaeal/eukaryal route)
Step 2 of 2: O-phospho-L-seryl-tRNA(Sec):L-selenocysteinyl-tRNA synthase (EC 2.9.1.2). Genes: A0A0P1A4N1
  O-phospho-L-seryl-tRNA(Sec) + selenophosphate + H2O = L-selenocysteinyl-tRNA(Sec) + 2 phosphate [RHEA:25041]
